# Vancomycin resistance - Moraxella nonliquefaciens
KEGG pathway mnn01502
Organism: Moraxella nonliquefaciens (Prokaryotes > Bacteria > other Gammaproteobacteria > Moraxella)
Projected from a reference pathway through KEGG orthologs, so not all of it need apply to this organism.
Only part of this genome's gene assignments is listed here.
Class: Human Diseases > Drug resistance: antimicrobial

[Genes]
* I6G26_00720: phospho-N-acetylmuramoyl-pentapeptide-transferase [K01000; EC 2.7.8.13]
* alr (I6G26_06815): alanine racemase [K01775; EC 5.1.1.1]
* I6G26_03795: D-alanine--D-alanine ligase [K01921; EC 6.3.2.4]
* I6G26_00725: UDP-N-acetylmuramoyl-tripeptide--D-alanyl-D-alanine ligase [K01929; EC 6.3.2.10]
* murG (I6G26_03775): undecaprenyldiphospho-muramoylpentapeptide beta-N-acetylglucosaminyltransferase [K02563; EC 2.4.1.227]
* I6G26_07960: D-alanyl-D-alanine carboxypeptidase family protein [K07260; EC 3.4.17.14]
